Organism: Cryobacterium tepidiphilum. Proteins placed by automatic annotation (unreviewed entries).

Sub-pathway: AMP from IMP
Step 1 of 2: adenylosuccinate synthase (EC 6.3.4.4). Genes: purA (EEJ31_00615, A0A3M8LP47)
  IMP + L-aspartate + GTP = N(6)-(1,2-dicarboxyethyl)-AMP + GDP + phosphate + 2 H(+) [RHEA:15753]

Pathway: AMP biosynthesis via de novo pathway (purine metabolism) in Cryobacterium tepidiphilum.
